One subsystem of AGORA2 Citrobacter portucalensis P10159, a genome-scale metabolic model of Citrobacter portucalensis P10159, version 2.01: 21 reactions and 16 genes.

- chorismate + L-glutamine → 4-amino-4-deoxychorismate + L-glutamate in the cytosol. 4-amino-4-deoxychorismate synthase (EC 2.6.1.85), encoded by Citrobacter_portucalensis_P10159__.RAST.CDS.2383 or Citrobacter_portucalensis_P10159__.RAST.CDS.169 or Citrobacter_portucalensis_P10159__.RAST.CDS.21. MetaNetX MNXR30623.
- 4-amino-4-deoxychorismate → 4-Aminobenzoate + H+ + Pyruvate in the cytosol. 4-aminobenzoate synthase (EC 4.1.3.38), encoded by Citrobacter_portucalensis_P10159__.RAST.CDS.897. MetaNetX MNXR467.
- 2-Amino-4-hydroxy-6-hydroxymethyl-7,8-dihydropteridine + 4-Aminobenzoate → Dihydropteroate + H2O in the cytosol. dihydropteroate synthase (EC 2.5.1.15), encoded by Citrobacter_portucalensis_P10159__.RAST.CDS.3301. MetaNetX MNXR1587.
- ATP + Dihydropteroate + L-glutamate → ADP + 7,8-Dihydrofolate + H+ + phosphate in the cytosol. dihydrofolate synthase (EC 6.3.2.12), encoded by Citrobacter_portucalensis_P10159__.RAST.CDS.4350 and Citrobacter_portucalensis_P10159__.RAST.CDS.4350. MetaNetX MNXR32670.
- 7,8-Dihydrofolate + NADP+ ⇌ Folate + NADPH in the cytosol. dihydrofolate reductase (EC 1.5.1.3), encoded by Citrobacter_portucalensis_P10159__.RAST.CDS.516 or Citrobacter_portucalensis_P10159__.RAST.CDS.2010. MetaNetX MNXR2269.
- 7,8-Dihydrofolate + H+ + NADPH ⇌ NADP+ + 5,6,7,8-Tetrahydrofolate in the cytosol. Dihydrofolate Reductase (EC 1.5.1.3), encoded by Citrobacter_portucalensis_P10159__.RAST.CDS.516 or Citrobacter_portucalensis_P10159__.RAST.CDS.2010. Rhea 15012; KEGG R00939; MetaNetX MNXR97401.
- ATP + L-glutamate + 5,6,7,8-Tetrahydrofolate → ADP + H+ + phosphate + Tetrahydrofolyl-[Glu](2) in the cytosol. TetrahydrofolateL-glutamate gamma-ligase (ADP-forming) (EC 6.3.2.17), encoded by Citrobacter_portucalensis_P10159__.RAST.CDS.4350 and Citrobacter_portucalensis_P10159__.RAST.CDS.4350. MetaNetX MNXR82872.
- 2-Amino-4-hydroxy-6-hydroxymethyl-7,8-dihydropteridine diphosphate + 4-Aminobenzoate → Dihydropteroate + Diphosphate in the cytosol. dihydropteroate synthase (EC 2.5.1.15), encoded by Citrobacter_portucalensis_P10159__.RAST.CDS.3301. MetaNetX MNXR69004.
- 10-Formyltetrahydrofolate + ATP + 4 L-glutamate → 10-formyltetrahydrofolate-[Glu](5) + ADP + 3 H2O + H+ + phosphate in the cytosol. Folylpolyglutamate Synthetase (10Fthf) (EC 6.3.2.17), encoded by Citrobacter_portucalensis_P10159__.RAST.CDS.4350 and Citrobacter_portucalensis_P10159__.RAST.CDS.4350. MetaNetX MNXR81305.
- 7,8-dihydroneopterin 3-triphosphate(4-) + 3 H2O → Dihydroneopterin + 2 H+ + 3 phosphate in the cytosol. alkaline phosphatase (Dihydroneopterin) (EC 3.1.3.1), encoded by Citrobacter_portucalensis_P10159__.RAST.CDS.1725. MetaNetX MNXR603.
- Dihydroneopterin → 2-Amino-4-hydroxy-6-hydroxymethyl-7,8-dihydropteridine + glycolaldehyde in the cytosol. dihydroneopterin aldolase (EC 4.1.2.25), encoded by Citrobacter_portucalensis_P10159__.RAST.CDS.3534. MetaNetX MNXR1567.
- 2-Amino-4-hydroxy-6-hydroxymethyl-7,8-dihydropteridine + ATP → 2-Amino-4-hydroxy-6-hydroxymethyl-7,8-dihydropteridine diphosphate + AMP + H+ in the cytosol. 2-amino-4-hydroxy-6-hydroxymethyldihydropteridine diphosphokinase (EC 2.7.6.3), encoded by Citrobacter_portucalensis_P10159__.RAST.CDS.1909. MetaNetX MNXR55638.
- 5-formyltetrahydrofolate(2-) + ATP → ADP + 5,10-Methenyltetrahydrofolate + phosphate in the cytosol. 5-Formethyltetrahydrofolate Cyclo-Ligase (EC 6.3.3.2), encoded by Citrobacter_portucalensis_P10159__.RAST.CDS.3685. Rhea 10491; KEGG R02301; MetaNetX MNXR99668.
- H2O + 5,10-Methenyltetrahydrofolate ⇌ 10-Formyltetrahydrofolate + H+ in the cytosol. Methenyltetrahydrofolate Cyclohydrolase (EC 3.5.4.9), encoded by Citrobacter_portucalensis_P10159__.RAST.CDS.1570 and Citrobacter_portucalensis_P10159__.RAST.CDS.1570. Rhea 23703; KEGG R01655; MetaNetX MNXR101748.
- 10-Formyltetrahydrofolate + H2O → Formate + H+ + 5,6,7,8-Tetrahydrofolate in the cytosol. formyltetrahydrofolate deformylase (EC 3.5.1.10), encoded by Citrobacter_portucalensis_P10159__.RAST.CDS.135. MetaNetX MNXR2317.
- 5,10-Methylenetetrahydrofolate + NADP+ ⇌ 5,10-Methenyltetrahydrofolate + NADPH in the cytosol. Methylenetetrahydrofolate Dehydrogenase (NADP) (EC 1.5.1.5), encoded by Citrobacter_portucalensis_P10159__.RAST.CDS.1570 and Citrobacter_portucalensis_P10159__.RAST.CDS.1570. Rhea 22815; KEGG R01220; MetaNetX MNXR101749.
- 5-Methyltetrahydrofolate + NADP+ ⇌ 2 H+ + 5,10-Methylenetetrahydrofolate + NADPH in the cytosol. methylenetetrahydrofolate reductase NADPH2 (EC 1.5.1.20), encoded by Citrobacter_portucalensis_P10159__.RAST.CDS.3009. MetaNetX MNXR3645.
- GTP + H2O → Formamidopyrimidine nucleoside triphosphate in the cytosol. GTP 7, 8-8, 9-Dihydrolase (EC 3.5.4.16), encoded by Citrobacter_portucalensis_P10159__.RAST.CDS.4501. MetaNetX MNXR2834.
- Formamidopyrimidine nucleoside triphosphate + H2O → 2,5-Diaminopyrimidine nucleoside triphosphate + Formate + H+ in the cytosol. Formamidopyrimidine Nucleoside Triphosphate 7, 8-8, 9-Dihydrolase (EC 3.5.4.16), encoded by Citrobacter_portucalensis_P10159__.RAST.CDS.4501. MetaNetX MNXR85297.
- 2,5-Diaminopyrimidine nucleoside triphosphate → 2,5-Diamino-6-(5-triphosphoryl-3,4-trihydroxy-2-oxopentyl)- amino-4-oxopyrimidine in the cytosol. GTP 7, 8-8, 9-Dihydrolase (EC 3.5.4.16), encoded by Citrobacter_portucalensis_P10159__.RAST.CDS.4501. MetaNetX MNXR74388.
- 7,8-dihydroneopterin 3-triphosphate(4-) + H2O → 2,5-Diamino-6-(5-triphosphoryl-3,4-trihydroxy-2-oxopentyl)- amino-4-oxopyrimidine in the cytosol. 2-Amino-4-Hydroxy-6- (Erythro-1, 2, 3-Trihydroxypropyl) Dihydropteridine Triphosphate 7, 8-8, 9-Dihydrolase (EC 3.5.4.16), encoded by Citrobacter_portucalensis_P10159__.RAST.CDS.4501. MetaNetX MNXR74304.

Subsystem: Folate metabolism